A KEGG organism pathway
Organism: Thiohalobacter thiocyanaticus (Prokaryotes > Bacteria > other Gammaproteobacteria > Thiohalobacter)
The steps and any description are KEGG's general ones. This genome's genes are matched to them by orthology.

Reaction sequence 1 (genes listed for only part of it):
1. UDP-N-acetyl-alpha-D-glucosamine => UDP-3-O-(3-hydroxytetradecanoyl)-N-acetylglucosamine. (3R)-3-Hydroxytetradecanoyl-[acyl-carrier protein] + UDP-N-acetyl-alpha-D-glucosamine <=> Acyl-carrier protein + UDP-3-O-(3-hydroxytetradecanoyl)-N-acetylglucosamine (R04567, EC 2.3.1.129). Catalysed by UDP-N-acetylglucosamine acyltransferase: FOKN1_2068.
2. UDP-3-O-(3-hydroxytetradecanoyl)-N-acetylglucosamine => UDP-3-O-(3-hydroxytetradecanoyl)-D-glucosamine. UDP-3-O-(3-hydroxytetradecanoyl)-N-acetylglucosamine + H2O <=> UDP-3-O-(3-hydroxytetradecanoyl)-D-glucosamine + Acetate (R04587, EC 3.5.1.108). Catalysed by UDP-3-O-[3-hydroxymyristoyl] N-acetylglucosamine deacetylase: FOKN1_2660.
3. UDP-3-O-(3-hydroxytetradecanoyl)-D-glucosamine => UDP-2,3-bis(3-hydroxytetradecanoyl)glucosamine. UDP-3-O-(3-hydroxytetradecanoyl)-D-glucosamine + (3R)-3-Hydroxytetradecanoyl-[acyl-carrier protein] <=> UDP-2,3-bis(3-hydroxytetradecanoyl)glucosamine + Acyl-carrier protein (R04550, EC 2.3.1.191). Catalysed by UDP-3-O-[3-hydroxymyristoyl] glucosamine N-acyltransferase: FOKN1_2070.
4. UDP-2,3-bis(3-hydroxytetradecanoyl)glucosamine => Lipid X. UDP-2,3-bis(3-hydroxytetradecanoyl)glucosamine + H2O <=> UMP + Lipid X (R04549, EC 3.6.1.54). Catalysed by UDP-2,3-diacylglucosamine hydrolase: FOKN1_1571.
5. UDP-2,3-bis(3-hydroxytetradecanoyl)glucosamine + Lipid X => Lipid A disaccharide. UDP-2,3-bis(3-hydroxytetradecanoyl)glucosamine + Lipid X <=> UDP + Lipid A disaccharide (R04606, EC 2.4.1.182). Catalysed by lipid-A-disaccharide synthase: FOKN1_2067.
6. Lipid A disaccharide => 2,3,2'3'-Tetrakis(3-hydroxytetradecanoyl)-D-glucosaminyl-1,6-beta-D-glucosamine 1,4'-bisphosphate. ATP + Lipid A disaccharide <=> ADP + 2,3,2'3'-Tetrakis(3-hydroxytetradecanoyl)-D-glucosaminyl-1,6-beta-D-glucosamine 1,4'-bisphosphate (R04657, EC 2.7.1.130). Catalysed by tetraacyldisaccharide 4'-kinase: FOKN1_1811.
7. 2,3,2'3'-Tetrakis(3-hydroxytetradecanoyl)-D-glucosaminyl-1,6-beta-D-glucosamine 1,4'-bisphosphate => 3-Deoxy-D-manno-octulosonyl-lipid IV(A). 2,3,2'3'-Tetrakis(3-hydroxytetradecanoyl)-D-glucosaminyl-1,6-beta-D-glucosamine 1,4'-bisphosphate + CMP-3-deoxy-D-manno-octulosonate <=> 3-Deoxy-D-manno-octulosonyl-lipid IV(A) + CMP (R04658, EC 2.4.99.12). Catalysed by 3-deoxy-D-manno-octulosonic-acid transferase: FOKN1_0617.
8. 3-Deoxy-D-manno-octulosonyl-lipid IV(A) => KDO2-lipid IVA. 3-Deoxy-D-manno-octulosonyl-lipid IV(A) + CMP-3-deoxy-D-manno-octulosonate <=> KDO2-lipid IVA + CMP (R05074, EC 2.4.99.13). Catalysed by 3-deoxy-D-manno-octulosonic-acid transferase: FOKN1_0617.
9. KDO2-lipid IVA => Lauroyl-KDO2-lipid IV(A). Dodecanoyl-[acyl-carrier protein] + KDO2-lipid IVA <=> Lauroyl-KDO2-lipid IV(A) + Acyl-carrier protein (R05146, EC 2.3.1.241). Catalysed by Kdo2-lipid IVA lauroyltransferase/acyltransferase: FOKN1_0341, FOKN1_1275, FOKN1_1277, FOKN1_0616.
10. Lauroyl-KDO2-lipid IV(A) => KDO2-lipid A. Reaction R05075. No gene is listed for this step.

Further reactions:
* D-Arabinose 5-phosphate => 3-Deoxy-D-manno-octulosonate 8-phosphate. 3-Deoxy-D-manno-octulosonate 8-phosphate + Orthophosphate <=> Phosphoenolpyruvate + D-Arabinose 5-phosphate + H2O (R03254, EC 2.5.1.55). Catalysed by 2-dehydro-3-deoxyphosphooctonate aldolase (KDO 8-P synthase): FOKN1_2057.
* 3-Deoxy-D-manno-octulosonate 8-phosphate => 3-Deoxy-D-manno-octulosonate. 3-Deoxy-D-manno-octulosonate 8-phosphate + H2O <=> 3-Deoxy-D-manno-octulosonate + Orthophosphate (R03350, EC 3.1.3.45). Catalysed by 3-deoxy-D-manno-octulosonate 8-phosphate phosphatase (KDO 8-P phosphatase): FOKN1_1027.
* 3-Deoxy-D-manno-octulosonate => CMP-3-deoxy-D-manno-octulosonate. CTP + 3-Deoxy-D-manno-octulosonate <=> Diphosphate + CMP-3-deoxy-D-manno-octulosonate (R03351, EC 2.7.7.38). Catalysed by 3-deoxy-manno-octulosonate cytidylyltransferase (CMP-KDO synthetase): FOKN1_1813.
* Sedoheptulose 7-phosphate <=> D-glycero-beta-D-manno-Heptose 7-phosphate (R05645, EC 5.3.1.28). Catalysed by D-sedoheptulose 7-phosphate isomerase: FOKN1_2509.
* D-glycero-beta-D-manno-Heptose 1,7-bisphosphate => D-glycero-beta-D-manno-Heptose 1-phosphate. D-glycero-beta-D-manno-Heptose 1,7-bisphosphate + H2O <=> D-glycero-beta-D-manno-Heptose 1-phosphate + Orthophosphate (R05647, EC 3.1.3.82). Catalysed by D-glycero-D-manno-heptose 1,7-bisphosphate phosphatase: FOKN1_0191.
* Sedoheptulose 7-phosphate <=> D-glycero-alpha-D-manno-Heptose 7-phosphate (R09769, EC 5.3.1.28). Catalysed by D-sedoheptulose 7-phosphate isomerase: FOKN1_2509.
* D-glycero-alpha-D-manno-Heptose 1,7-bisphosphate => D-glycero-alpha-D-manno-Heptose 1-phosphate. D-glycero-alpha-D-manno-Heptose 1,7-bisphosphate + H2O <=> D-glycero-alpha-D-manno-Heptose 1-phosphate + Orthophosphate (R09771, EC 3.1.3.83). Catalysed by D-glycero-D-manno-heptose 1,7-bisphosphate phosphatase: FOKN1_0191.
* Octadecanoyl-[acyl-carrier protein] + H. pylori KDO2-lipid IVA <=> Stearoyl-KDO2-lipid IVA + Acyl-carrier protein (R12193, EC 2.3.1.-). Catalysed by Kdo2-lipid IVA lauroyltransferase/acyltransferase: FOKN1_0341, FOKN1_1275, FOKN1_1277, FOKN1_0616.
* D-Arabinose 5-phosphate <=> D-Ribulose 5-phosphate (R01530, EC 5.3.1.13). Catalysed by arabinose-5-phosphate isomerase: FOKN1_1028.
* 3-Deoxy-D-manno-octulosonyl-lipid IV(A) + CMP-3-deoxy-D-manno-octulosonate <=> Di[3-deoxy-D-manno-octulosonyl]-lipid IV(A) + CMP (R06285, EC 2.4.99.13). Catalysed by 3-deoxy-D-manno-octulosonic-acid transferase: FOKN1_0617.

Other genes on the map:
* FOKN1_1298: O-antigen polymerase [K02847; EC 2.4.99.26]

Name of this pathway: Lipopolysaccharide biosynthesis - Thiohalobacter thiocyanaticus
KEGG pathway ttc00540
Class: Metabolism > Glycan biosynthesis and metabolism
